MapMan bin: Chromatin organisation > post-translational histone modification > histone lysine methylation > class-V histone methyltransferase (Suvar)
Species: Malus domestica
Database: MapMan bin assignment (PLAZA 5.0)
Identifier: 12.3.3.6
Parent bin: Chromatin organisation > post-translational histone modification > histone lysine methylation

Genes assigned to this bin (8):
- MD15G1271600
- MD02G1157000
- MD12G1009500
- MD04G1231900
- MD00G1060700
- MD12G1043600
- MD12G1250000
- MD02G1265700
